reductive acetyl coenzyme A pathway I (homoacetogenic bacteria) in Heterosigma akashiwo
Subsystem of 16bestgem Heterosigma akashiwo, a genome-scale metabolic model of Heterosigma akashiwo. It holds 3 reactions and 5 genes.

1. Formate:tetrahydrofolate ligase (ADP-forming)
   a tetrahydrofolate + ATP + formate => an N10-formyltetrahydrofolate + ADP + phosphate  (cytosol)
   Genes: (H_akashiwo_Contig1221_6_4) or (H_akashiwo_Contig3_31_1) or (H_akashiwo_Contig807_20_1)

2. 5,10-Methenyltetrahydrofolate 5-hydrolase(decyclizing)
   a 5,10-methenyltetrahydrofolate + H2O <=> an N10-formyltetrahydrofolate + H+  (cytosol)
   Genes: (H_akashiwo_Contig3_31_1) or (H_akashiwo_Contig1221_6_4) or (H_akashiwo_Contig1592_6_1) or (H_akashiwo_Contig807_20_1)

3. 5,10-methylenetetrahydrofolate:NADP+ oxidoreductase
   a 5,10-methylenetetrahydrofolate + NADP+ <=> NADPH + a 5,10-methenyltetrahydrofolate  (cytosol)
   Genes: (H_akashiwo_Contig769_13_1) or (H_akashiwo_Contig1221_6_4) or (H_akashiwo_Contig3_31_1) or (H_akashiwo_Contig807_20_1)